One subsystem of AGORA2 Fusobacterium periodonticum ATCC 33693, a genome-scale metabolic model of Fusobacterium periodonticum ATCC 33693, version 2.01: 18 reactions and 5 genes.

- L-alanyl-L-aspartate + H2O ⇌ L-alanine + L-aspartate in the cytosol. Hydrolysis of L-alanyl-L-aspartate (EC 3.4.11.23), encoded by (map or FUSPEROL_RS07760) or FUSPEROL_RS07435 or (FUSPEROL_RS08640 or FUSPEROL_RS04045).
- L-alanyl-L-glutamine + H2O ⇌ L-alanine + L-glutamine in the cytosol. Hydrolysis of L-alanyl-L-glutamine (EC 3.4.11.23), encoded by (FUSPEROL_RS07760 or map) or FUSPEROL_RS07435 or (FUSPEROL_RS08640 or FUSPEROL_RS04045).
- L-alanyl-L-glutamate + H2O ⇌ L-alanine + L-glutamate in the cytosol. Hydrolysis of L-alanyl-L-glutamate (EC 3.4.11.23), encoded by (FUSPEROL_RS07760 or map) or FUSPEROL_RS07435 or (FUSPEROL_RS08640 or FUSPEROL_RS04045).
- L-alanylglycine + H2O ⇌ L-alanine + Glycine in the cytosol. Hydrolysis of L-alanylglycine (EC 3.4.11.23), encoded by (FUSPEROL_RS07760 or map) or FUSPEROL_RS07435 or (FUSPEROL_RS04045 or FUSPEROL_RS08640).
- L-alanyl-L-histidine + H2O ⇌ L-alanine + L-histidine in the cytosol. Hydrolysis of L-alanyl-L-histidine (EC 3.4.11.23), encoded by (FUSPEROL_RS07760 or map) or FUSPEROL_RS07435 or (FUSPEROL_RS08640 or FUSPEROL_RS04045).
- L-alanyl-L-leucine + H2O ⇌ L-alanine + L-leucine in the cytosol. Hydrolysis of L-alanyl-L-leucine (EC 3.4.11.23), encoded by (map or FUSPEROL_RS07760) or FUSPEROL_RS07435 or (FUSPEROL_RS04045 or FUSPEROL_RS08640).
- L-alanyl-L-threonine + H2O ⇌ L-alanine + L-threonine in the cytosol. Hydrolysis of L-alanyl-L-threonine (EC 3.4.11.23), encoded by (map or FUSPEROL_RS07760) or FUSPEROL_RS07435 or (FUSPEROL_RS04045 or FUSPEROL_RS08640).
- H2O + L-methionyl-L-alanine ⇌ L-alanine + L-methionine in the cytosol. Hydrolysis of L-methionyl-L-alanine (EC 3.4.11.23), encoded by (FUSPEROL_RS07760 or map) or FUSPEROL_RS07435 or (FUSPEROL_RS08640 or FUSPEROL_RS04045).
- Glycyl-L-methionine + H2O ⇌ Glycine + L-methionine in the cytosol. Hydrolysis of Glycyl-L-methionine (EC 3.4.11.23), encoded by (FUSPEROL_RS07760 or map) or FUSPEROL_RS07435 or (FUSPEROL_RS04045 or FUSPEROL_RS08640).
- Glycyl-L-asparagine + H2O ⇌ L-asparagine + Glycine in the cytosol. Hydrolysis of Glycyl-L-asparagine (EC 3.4.11.23), encoded by (map or FUSPEROL_RS07760) or FUSPEROL_RS07435 or (FUSPEROL_RS08640 or FUSPEROL_RS04045).
- Glycyl-L-aspartate + H2O ⇌ L-aspartate + Glycine in the cytosol. Hydrolysis of Glycyl-L-aspartate (EC 3.4.11.23), encoded by (map or FUSPEROL_RS07760) or FUSPEROL_RS07435 or (FUSPEROL_RS04045 or FUSPEROL_RS08640).
- Glycyl-L-glutamine + H2O ⇌ L-glutamine + Glycine in the cytosol. Hydrolysis of Glycyl-L-glutamine (EC 3.4.11.23), encoded by (map or FUSPEROL_RS07760) or FUSPEROL_RS07435 or (FUSPEROL_RS04045 or FUSPEROL_RS08640).
- Glycyl-L-glutamate + H2O ⇌ L-glutamate + Glycine in the cytosol. Hydrolysis of Glycyl-L-glutamate (EC 3.4.11.23), encoded by (map or FUSPEROL_RS07760) or FUSPEROL_RS07435 or (FUSPEROL_RS08640 or FUSPEROL_RS04045).
- Glycylleucine + H2O ⇌ Glycine + L-leucine in the cytosol. Hydrolysis of Glycylleucine (EC 3.4.11.2), encoded by (map or FUSPEROL_RS07760) or FUSPEROL_RS07435 or (FUSPEROL_RS04045 or FUSPEROL_RS08640).
- Glycylphenylalanine + H2O ⇌ Glycine + L-phenylalanine in the cytosol. Hydrolysis of Glycylphenylalanine (EC 3.4.11.2), encoded by (FUSPEROL_RS07760 or map) or FUSPEROL_RS07435 or (FUSPEROL_RS04045 or FUSPEROL_RS08640).
- Glycylproline + H2O ⇌ Glycine + L-proline in the cytosol. Hydrolysis of Prolylglycine (EC 3.4.13.18), encoded by (FUSPEROL_RS07760 or map) or FUSPEROL_RS07435 or (FUSPEROL_RS04045 or FUSPEROL_RS08640).
- Glycyl-L-tyrosine + H2O ⇌ Glycine + L-tyrosine in the cytosol. Hydrolysis of Glycyl-L-tyrosine (EC 3.4.11.23), encoded by (FUSPEROL_RS07760 or map) or FUSPEROL_RS07435 or (FUSPEROL_RS08640 or FUSPEROL_RS04045).
- Gly-Cys + H2O → L-cysteine + Glycine in the cytosol. Gly-Cys aminopeptidase, encoded by (map or FUSPEROL_RS07760) or FUSPEROL_RS07435 or (FUSPEROL_RS08640 or FUSPEROL_RS04045).

Genes: map, FUSPEROL_RS07760, FUSPEROL_RS07435, FUSPEROL_RS08640, FUSPEROL_RS04045

Subsystem: Peptide metabolism